A KEGG organism pathway
Organism: Neisseria animaloris (Prokaryotes > Bacteria > Betaproteobacteria > Neisseria)
Derived from the reference map by orthology, which does not show that the pathway is active here.

Reaction sequence 1:
1. 5-Phospho-alpha-D-ribose 1-diphosphate + L-Glutamine => 5-Phosphoribosylamine. 5-Phosphoribosylamine + Diphosphate + L-Glutamate <=> L-Glutamine + 5-Phospho-alpha-D-ribose 1-diphosphate + H2O (R01072, EC 2.4.2.14). Catalysed by amidophosphoribosyltransferase: purF (NCTC12227_00579).
2. 5-Phosphoribosylamine => 5'-Phosphoribosylglycinamide. ATP + 5-Phosphoribosylamine + Glycine <=> ADP + Orthophosphate + 5'-Phosphoribosylglycinamide (R04144, EC 6.3.4.13). Catalysed by phosphoribosylamine---glycine ligase: purD (NCTC12227_02008).
3. 5'-Phosphoribosylglycinamide => 5'-Phosphoribosyl-N-formylglycinamide. 10-Formyltetrahydrofolate + 5'-Phosphoribosylglycinamide <=> Tetrahydrofolate + 5'-Phosphoribosyl-N-formylglycinamide (R04325, EC 2.1.2.2). Catalysed by phosphoribosylglycinamide formyltransferase 1: purN (NCTC12227_00653).
4. 5'-Phosphoribosyl-N-formylglycinamide => 2-(Formamido)-N1-(5'-phosphoribosyl)acetamidine. ATP + 5'-Phosphoribosyl-N-formylglycinamide + L-Glutamine + H2O <=> ADP + Orthophosphate + 2-(Formamido)-N1-(5'-phosphoribosyl)acetamidine + L-Glutamate (R04463, EC 6.3.5.3). Catalysed by phosphoribosylformylglycinamidine synthase: purL (NCTC12227_00968).
5. 2-(Formamido)-N1-(5'-phosphoribosyl)acetamidine => Aminoimidazole ribotide. ATP + 2-(Formamido)-N1-(5'-phosphoribosyl)acetamidine <=> ADP + Orthophosphate + Aminoimidazole ribotide (R04208, EC 6.3.3.1). Catalysed by phosphoribosylformylglycinamidine cyclo-ligase: purM (NCTC12227_01098).
6. Aminoimidazole ribotide => 5-Carboxyamino-1-(5-phospho-D-ribosyl)imidazole. ATP + Aminoimidazole ribotide + HCO3- <=> ADP + Orthophosphate + 5-Carboxyamino-1-(5-phospho-D-ribosyl)imidazole (R07404, EC 6.3.4.18). Catalysed by 5-(carboxyamino)imidazole ribonucleotide synthase: purK (NCTC12227_01029).
7. 5-Carboxyamino-1-(5-phospho-D-ribosyl)imidazole <=> 1-(5-Phospho-D-ribosyl)-5-amino-4-imidazolecarboxylate (R07405, EC 5.4.99.18). Catalysed by 5-(carboxyamino)imidazole ribonucleotide mutase: purE (NCTC12227_00989).
8. 1-(5-Phospho-D-ribosyl)-5-amino-4-imidazolecarboxylate <=> 1-(5'-Phosphoribosyl)-5-amino-4-(N-succinocarboxamide)-imidazole. ATP + 1-(5-Phospho-D-ribosyl)-5-amino-4-imidazolecarboxylate + L-Aspartate <=> ADP + Orthophosphate + 1-(5'-Phosphoribosyl)-5-amino-4-(N-succinocarboxamide)-imidazole (R04591, EC 6.3.2.6). Catalysed by phosphoribosylaminoimidazole-succinocarboxamide synthase: purC (NCTC12227_01281).
9. 1-(5'-Phosphoribosyl)-5-amino-4-(N-succinocarboxamide)-imidazole <=> 1-(5'-Phosphoribosyl)-5-amino-4-imidazolecarboxamide. 1-(5'-Phosphoribosyl)-5-amino-4-(N-succinocarboxamide)-imidazole <=> Fumarate + 1-(5'-Phosphoribosyl)-5-amino-4-imidazolecarboxamide (R04559, EC 4.3.2.2). Catalysed by adenylosuccinate lyase: purB (NCTC12227_01947).
10. 1-(5'-Phosphoribosyl)-5-amino-4-imidazolecarboxamide => 1-(5'-Phosphoribosyl)-5-formamido-4-imidazolecarboxamide. 10-Formyltetrahydrofolate + 1-(5'-Phosphoribosyl)-5-amino-4-imidazolecarboxamide <=> Tetrahydrofolate + 1-(5'-Phosphoribosyl)-5-formamido-4-imidazolecarboxamide (R04560, EC 2.1.2.3). Catalysed by phosphoribosylaminoimidazolecarboxamide formyltransferase / IMP cyclohydrolase: purH (NCTC12227_00271).
11. 1-(5'-Phosphoribosyl)-5-formamido-4-imidazolecarboxamide <=> IMP. IMP + H2O <=> 1-(5'-Phosphoribosyl)-5-formamido-4-imidazolecarboxamide (R01127, EC 3.5.4.10). Catalysed by phosphoribosylaminoimidazolecarboxamide formyltransferase / IMP cyclohydrolase: purH.

Reaction sequence 2:
1. IMP => Xanthosine 5'-phosphate. IMP + NAD+ + H2O <=> Xanthosine 5'-phosphate + NADH + H+ (R01130, EC 1.1.1.205). Catalysed by IMP dehydrogenase: guaB (NCTC12227_01590).
2. Xanthosine 5'-phosphate => GMP. ATP + Xanthosine 5'-phosphate + Ammonia <=> AMP + Diphosphate + GMP (R01230, EC 6.3.5.2). Catalysed by GMP synthase (glutamine-hydrolysing): guaA (NCTC12227_00642). Alternatively: ATP + Xanthosine 5'-phosphate + L-Glutamine + H2O <=> AMP + Diphosphate + GMP + L-Glutamate (R01231, EC 6.3.5.2). Catalysed by GMP synthase (glutamine-hydrolysing): guaA.
3. GMP <=> GDP. ATP + GMP <=> ADP + GDP (R00332, EC 2.7.4.8). Catalysed by guanylate kinase: gmk (NCTC12227_01431).
4. GDP <=> GTP. ATP + GDP <=> ADP + GTP (R00330, EC 2.7.4.6). Catalysed by nucleoside-diphosphate kinase: ndk (NCTC12227_00998).

Reaction sequence 3:
1. IMP => N6-(1,2-Dicarboxyethyl)-AMP. GTP + IMP + L-Aspartate <=> GDP + Orthophosphate + N6-(1,2-Dicarboxyethyl)-AMP (R01135, EC 6.3.4.4). Catalysed by adenylosuccinate synthase: purA (NCTC12227_00954).
2. N6-(1,2-Dicarboxyethyl)-AMP => AMP. N6-(1,2-Dicarboxyethyl)-AMP <=> Fumarate + AMP (R01083, EC 4.3.2.2). Catalysed by adenylosuccinate lyase: purB.
3. AMP <=> ADP. ATP + AMP <=> 2 ADP (R00127, EC 2.7.4.3). Catalysed by adenylate kinase: adk (NCTC12227_00790).
4. ADP <=> ATP. ATP + NDP <=> ADP + Nucleoside triphosphate (R00331, EC 2.7.4.6). Catalysed by nucleoside-diphosphate kinase: ndk.

Reaction sequence 4:
1. ADP => dADP. dADP + Thioredoxin disulfide + H2O <=> Thioredoxin + ADP (R02017, EC 1.17.4.1). Catalysed by ribonucleoside-diphosphate reductase alpha chain: nrdA (NCTC12227_00961); ribonucleoside-diphosphate reductase beta chain: nrdB (NCTC12227_00959).
2. dADP <=> dATP. ATP + dADP <=> ADP + dATP (R01137, EC 2.7.4.6). Catalysed by nucleoside-diphosphate kinase: ndk.
3. New starting compound: GDP => dGDP. dGDP + Thioredoxin disulfide + H2O <=> GDP + Thioredoxin (R02019, EC 1.17.4.1). Catalysed by ribonucleoside-diphosphate reductase alpha chain: nrdA; ribonucleoside-diphosphate reductase beta chain: nrdB.
4. dGDP <=> dGTP. ATP + dGDP <=> ADP + dGTP (R01857, EC 2.7.4.6). Catalysed by nucleoside-diphosphate kinase: ndk.
5. New starting compound: CDP => dCDP. dCDP + Thioredoxin disulfide + H2O <=> Thioredoxin + CDP (R02024, EC 1.17.4.1). Catalysed by ribonucleoside-diphosphate reductase alpha chain: nrdA; ribonucleoside-diphosphate reductase beta chain: nrdB.
6. dCDP => dCTP. ATP + dCDP <=> ADP + dCTP (R02326, EC 2.7.4.6). Catalysed by nucleoside-diphosphate kinase: ndk.
7. New starting compound: UDP => dUDP. dUDP + Thioredoxin disulfide + H2O <=> Thioredoxin + UDP (R02018, EC 1.17.4.1). Catalysed by ribonucleoside-diphosphate reductase alpha chain: nrdA; ribonucleoside-diphosphate reductase beta chain: nrdB.
8. dUDP => dUTP. ATP + dUDP <=> ADP + dUTP (R02331, EC 2.7.4.6). Catalysed by nucleoside-diphosphate kinase: ndk.

Reaction sequence 5 (genes listed for only part of it):
1. AMP => IMP. Reaction R00181. No gene is listed for this step.
2. IMP => Inosine. IMP + H2O <=> Inosine + Orthophosphate (R01126, EC 3.1.3.5). Catalysed by 5'/3'-nucleotidase: surE (NCTC12227_00555); 5'-nucleotidase / UDP-sugar diphosphatase: ushA (NCTC12227_00456).
3. From the substrate of step 1: AMP => Adenosine. AMP + H2O <=> Adenosine + Orthophosphate (R00183, EC 3.1.3.5). Catalysed by 5'/3'-nucleotidase: surE; 5'-nucleotidase / UDP-sugar diphosphatase: ushA.
4. Adenosine => Inosine. Adenosine + H2O <=> Inosine + Ammonia (R01560, EC 3.5.4.4). Catalysed by purine-nucleoside/S-methyl-5'-thioadenosine phosphorylase / adenosine deaminase: yfiH (NCTC12227_00825).
5. Inosine <=> Hypoxanthine. Inosine + Orthophosphate <=> Hypoxanthine + alpha-D-Ribose 1-phosphate (R01863, EC 2.4.2.1). Catalysed by purine-nucleoside/S-methyl-5'-thioadenosine phosphorylase / adenosine deaminase: yfiH.
6. Hypoxanthine => Xanthine. Reaction R01768 or R01769. No gene is listed for this step.
7. Xanthine => Urate. Reaction R02103 or R02107. No gene is listed for this step.

Reaction sequence 6 (genes listed for only part of it):
1. GMP => Guanosine. GMP + H2O <=> Guanosine + Orthophosphate (R01227, EC 3.1.3.5). Catalysed by 5'/3'-nucleotidase: surE; 5'-nucleotidase / UDP-sugar diphosphatase: ushA.
2. Guanosine <=> Guanine. Guanosine + Orthophosphate <=> Guanine + alpha-D-Ribose 1-phosphate (R02147, EC 2.4.2.1). Catalysed by purine-nucleoside/S-methyl-5'-thioadenosine phosphorylase / adenosine deaminase: yfiH.
3. Guanine => Xanthine. Reaction R01676. No gene is listed for this step.
4. Xanthine => Urate. Reaction R02103 or R02107. No gene is listed for this step.

Further reactions:
5-Hydroxyisourate => 5-Hydroxy-2-oxo-4-ureido-2,5-dihydro-1H-imidazole-5-carboxylate. 5-Hydroxyisourate + H2O <=> 5-Hydroxy-2-oxo-4-ureido-2,5-dihydro-1H-imidazole-5-carboxylate (R06601, EC 3.5.2.17). Catalysed by 5-hydroxyisourate hydrolase: hiuH (NCTC12227_00924).
(S)-Allantoin <=> Allantoate. (S)-Allantoin + H2O <=> Allantoate (R02425, EC 3.5.2.5). Catalysed by allantoinase: allB (NCTC12227_00794).
D-Ribose 5-phosphate => 5-Phospho-alpha-D-ribose 1-diphosphate. ATP + D-Ribose 5-phosphate <=> AMP + 5-Phospho-alpha-D-ribose 1-diphosphate (R01049, EC 2.7.6.1). Catalysed by ribose-phosphate pyrophosphokinase: prs (NCTC12227_01406).
1-(5'-Phosphoribosyl)-5-amino-4-imidazolecarboxamide <=> 5-Amino-4-imidazolecarboxyamide. 1-(5'-Phosphoribosyl)-5-amino-4-imidazolecarboxamide + Diphosphate <=> 5-Amino-4-imidazolecarboxyamide + 5-Phospho-alpha-D-ribose 1-diphosphate (R04378, EC 2.4.2.7). Catalysed by adenine phosphoribosyltransferase: apt (NCTC12227_01430).
Hypoxanthine => IMP. IMP + Diphosphate <=> Hypoxanthine + 5-Phospho-alpha-D-ribose 1-diphosphate (R01132, EC 2.4.2.8). Catalysed by hypoxanthine phosphoribosyltransferase: hpt (NCTC12227_00114).
dAMP <=> dADP. ATP + dAMP <=> ADP + dADP (R01547, EC 2.7.4.3). Catalysed by adenylate kinase: adk.
dAMP <=> Deoxyadenosine. dAMP + H2O <=> Deoxyadenosine + Orthophosphate (R02088, EC 3.1.3.5). Catalysed by 5'/3'-nucleotidase: surE; 5'-nucleotidase / UDP-sugar diphosphatase: ushA.
AMP <=> Adenine. AMP + Diphosphate <=> Adenine + 5-Phospho-alpha-D-ribose 1-diphosphate (R00190, EC 2.4.2.7). Catalysed by adenine phosphoribosyltransferase: apt.
Adenosine <=> Adenine. Adenosine + Orthophosphate <=> Adenine + alpha-D-Ribose 1-phosphate (R01561, EC 2.4.2.1). Catalysed by purine-nucleoside/S-methyl-5'-thioadenosine phosphorylase / adenosine deaminase: yfiH.
Xanthine => Xanthosine 5'-phosphate. Xanthosine 5'-phosphate + Diphosphate <=> Xanthine + 5-Phospho-alpha-D-ribose 1-diphosphate (R02142, EC 2.4.2.8). Catalysed by hypoxanthine phosphoribosyltransferase: hpt.
Xanthosine 5'-phosphate => Xanthosine. Xanthosine 5'-phosphate + H2O <=> Xanthosine + Orthophosphate (R02719, EC 3.1.3.5). Catalysed by 5'/3'-nucleotidase: surE; 5'-nucleotidase / UDP-sugar diphosphatase: ushA.
(S)-Ureidoglycine => (S)-Ureidoglycolate. (S)-Ureidoglycine + H2O <=> (S)-Ureidoglycolate + Ammonia (R05554, EC 3.5.3.26). Catalysed by (S)-ureidoglycine aminohydrolase: ylbA (NCTC12227_00791).
Carbamoyl phosphate => HCO3- + Ammonia. ATP + Ammonia + HCO3- <=> ADP + Carbamoyl phosphate + H2O (R00150, EC 2.7.2.2). Catalysed by carbamate kinase: arcC1_1 (NCTC12227_00149), arcC1_2 (NCTC12227_00795).
P1,P4-Bis(5'-adenosyl)tetraphosphate => ADP. P1,P4-Bis(5'-adenosyl)tetraphosphate + H2O <=> 2 ADP (R00125, EC 3.6.1.41). Catalysed by bis(5'-nucleosyl)-tetraphosphatase (symmetrical): apaH_1 (NCTC12227_01351).
ATP => 3',5'-Cyclic AMP. ATP <=> 3',5'-Cyclic AMP + Diphosphate (R00089, EC 4.6.1.1). Catalysed by adenylate cyclase: NCTC12227_02018.
ATP => dATP. ATP + Formate <=> dATP + CO2 + H2O (R11634, EC 1.1.98.6). Catalysed by ribonucleoside-triphosphate reductase (formate): NCTC12227_00739.
Guanine => GMP. GMP + Diphosphate <=> Guanine + 5-Phospho-alpha-D-ribose 1-diphosphate (R01229, EC 2.4.2.8). Catalysed by hypoxanthine phosphoribosyltransferase: hpt.
dGTP => dGMP. dGTP + H2O <=> dGMP + Diphosphate (R01855, EC 3.6.1.-). Catalysed by XTP/dITP diphosphohydrolase: NCTC12227_01450.
dGMP <=> Deoxyguanosine. dGMP + H2O <=> Deoxyguanosine + Orthophosphate (R01968, EC 3.1.3.5). Catalysed by 5'/3'-nucleotidase: surE; 5'-nucleotidase / UDP-sugar diphosphatase: ushA.
dGMP <=> dGDP. ATP + dGMP <=> ADP + dGDP (R02090, EC 2.7.4.8). Catalysed by guanylate kinase: gmk.
N6-Succino-2-amino-2'-deoxyadenylate => dZMP. N6-Succino-2-amino-2'-deoxyadenylate <=> dZMP + Fumarate (R12851, EC 4.3.2.2). Catalysed by adenylosuccinate lyase: purB.
dZMP => dZDP. dZMP + ATP <=> dZDP + ADP (R12852, EC 2.7.4.8). Catalysed by guanylate kinase: gmk.
dZDP => dZTP. dZDP + ATP <=> dZTP + ADP (R12853, EC 2.7.4.6). Catalysed by nucleoside-diphosphate kinase: ndk.
dGTP => Deoxyguanosine. dGTP + H2O <=> Deoxyguanosine + Triphosphate (R01856, EC 3.1.5.1). Catalysed by dGTPase: dgt (NCTC12227_00521).
GTP => Guanosine 3'-diphosphate 5'-triphosphate. ATP + GTP <=> AMP + Guanosine 3'-diphosphate 5'-triphosphate (R00429, EC 2.7.6.5). Catalysed by GTP pyrophosphokinase: relA (NCTC12227_01580); GTP diphosphokinase / guanosine-3',5'-bis(diphosphate) 3'-diphosphatase: spoT (NCTC12227_01433).
Guanosine 3'-diphosphate 5'-triphosphate <=> Guanosine 3',5'-bis(diphosphate). Guanosine 3'-diphosphate 5'-triphosphate + H2O <=> Guanosine 3',5'-bis(diphosphate) + Orthophosphate (R03409, EC 3.6.1.11, 3.6.1.40). Catalysed by exopolyphosphatase / guanosine-5'-triphosphate,3'-diphosphate pyrophosphatase: ppx (NCTC12227_01053).
Guanosine 3',5'-bis(diphosphate) <=> GDP. Guanosine 3',5'-bis(diphosphate) + H2O <=> GDP + Diphosphate (R00336, EC 3.1.7.2). Catalysed by GTP diphosphokinase / guanosine-3',5'-bis(diphosphate) 3'-diphosphatase: spoT.
GTP => 3',5'-Cyclic GMP. GTP <=> 3',5'-Cyclic GMP + Diphosphate (R00434, EC 4.6.1.1). Catalysed by adenylate cyclase: NCTC12227_02018.
GTP => dGTP. GTP + Formate <=> dGTP + CO2 + H2O (R11633, EC 1.1.98.6). Catalysed by ribonucleoside-triphosphate reductase (formate): NCTC12227_00739.
IDP <=> ITP. ATP + IDP <=> ADP + ITP (R00722, EC 2.7.4.6). Catalysed by nucleoside-diphosphate kinase: ndk.
ITP => IMP. ITP + H2O <=> IMP + Diphosphate (R00720, EC 3.6.1.66). Catalysed by XTP/dITP diphosphohydrolase: NCTC12227_01450.
ADP-ribose => D-Ribose 5-phosphate. ADP-ribose + H2O <=> AMP + D-Ribose 5-phosphate (R01054, EC 3.6.1.13, 3.6.1.-). Catalysed by ADP-ribose diphosphatase: nudF (NCTC12227_00914).
alpha-D-Ribose 1-phosphate <=> D-Ribose 5-phosphate (R01057, EC 5.4.2.2). Catalysed by phosphomannomutase / phosphoglucomutase: algC (NCTC12227_01175).
XTP => Xanthosine 5'-phosphate. XTP + H2O <=> Xanthosine 5'-phosphate + Diphosphate (R02720, EC 3.6.1.66). Catalysed by XTP/dITP diphosphohydrolase: NCTC12227_01450.
dIDP <=> dITP. ATP + dIDP <=> ADP + dITP (R03530, EC 2.7.4.6). Catalysed by nucleoside-diphosphate kinase: ndk.
dITP => 2'-Deoxyinosine 5'-phosphate. dITP + H2O <=> 2'-Deoxyinosine 5'-phosphate + Diphosphate (R03531, EC 3.6.1.66). Catalysed by XTP/dITP diphosphohydrolase: NCTC12227_01450.
3'-AMP => Adenosine. 3'-AMP + H2O <=> Adenosine + Orthophosphate (R01562, EC 3.1.3.6). Catalysed by 5'/3'-nucleotidase: surE.
Guanosine 3'-phosphate => Guanosine. Guanosine 3'-phosphate + H2O <=> Guanosine + Orthophosphate (R02148, EC 3.1.3.6). Catalysed by 5'/3'-nucleotidase: surE.
Sulfate => Adenylyl sulfate. ATP + Sulfate <=> Diphosphate + Adenylyl sulfate (R00529, EC 2.7.7.4). Catalysed by sulfate adenylyltransferase subunit 1: cysN (NCTC12227_00618); sulfate adenylyltransferase subunit 2: cysD (NCTC12227_00920).

The pathway described above: Purine metabolism - Neisseria animaloris
KEGG pathway nani00230
Class: Metabolism > Nucleotide metabolism

Modules complete in this genome:
De novo purine biosynthesis, PRPP + glutamine => IMP (M00048)
Adenine ribonucleotide biosynthesis, IMP => ADP,ATP (M00049)
Guanine ribonucleotide biosynthesis, IMP => GDP,GTP (M00050)
Deoxyribonucleotide biosynthesis, ADP/GDP/CDP/UDP => dATP/dGTP/dCTP/dUTP (M00053)
PRPP biosynthesis, ribose-5P => PRPP (M00005)
